CDP-diacylglycerol biosynthesis in Aspergillus vadensis CBS 113365

Class: Phospholipid metabolism. Proteins placed by automatic annotation (unreviewed entries).

Sub-pathway: CDP-diacylglycerol from sn-glycerol 3-phosphate
Step 3 of 3: phosphatidate cytidylyltransferase (EC 2.7.7.41). Genes: BO88DRAFT_115336 (A0A319B0Y9)
  a 1,2-diacyl-sn-glycero-3-phosphate + CTP + H(+) = a CDP-1,2-diacyl-sn-glycerol + diphosphate [RHEA:16229]

Not placed at a step:
Other members. Genes: BO88DRAFT_474579 (A0A319B2E5), BO88DRAFT_405744 (A0A319B7I6)
